Long day regulated expression of florigens

Organism: Vicia faba var. faba
Source: Plant Reactome R-VFA-8934036; GO: inflorescence development (GO:0010229)

Inferred computationally, by protein orthology, from the curated rice pathway; names of forms and residue numbers follow that pathway's proteins.

Parent pathway: Inflorescence development

Steps (the source gives no order; links and order are inferred where one step's product is used by another):

Step 1: Expression of PhyB under long day photoperiod
Outputs: Vfaba.Hedin2.R1.1g432440
Location: nucleoplasm
Activated by: Long day Photoperiod
Leads to: step 2, step 4

Step 2: Expression of Hd1 under long day photoperiod
Outputs: Vfaba.Hedin2.R1.Ung021800
Location: nucleoplasm
Inhibited by: Vfaba.Hedin2.R1.1g432440 | HDR1:OSK4 | Vfaba.Hedin2.R1.1g258120 | Hd1:Ghd7
Where:
  HDR1:OSK4 = complex of Ghost homologue of HDR1, Vfaba.Hedin2.R1.Ung000240
  Hd1:Ghd7 = complex of Ghost homologue of Ghd7, Vfaba.Hedin2.R1.Ung021800
Leads to: step 3

Step 3: Formation of OsHAPL1:DTH8:Hd1 regulatory complex
Equation: Vfaba.Hedin2.R1.6g150960 + Vfaba.Hedin2.R1.Ung021800 + Homologues of OsDrAp2 → OsHAPL1:DTH8:Hd1
Location: nucleoplasm
Where:
  Homologues of OsDrAp2 = any of Vfaba.Hedin2.R1.4g024360, Vfaba.Hedin2.R1.2g009440
  OsHAPL1:DTH8:Hd1 = complex of Vfaba.Hedin2.R1.6g150960, Vfaba.Hedin2.R1.Ung021800, Homologues of OsDrAp2

Step 4: Expression of COL13
Outputs: Vfaba.Hedin2.R1.5g159360
Location: nucleoplasm
Activated by: Vfaba.Hedin2.R1.1g432440

Step 5: Expression of MADS50 under long day photoperoid
Outputs: Vfaba.Hedin2.R1.4g033680
Location: nucleoplasm
Activated by: Vfaba.Hedin2.R1.1g094960

Step 6: Expression of IDS1
Outputs: Vfaba.Hedin2.R1.6g031800
Location: nucleoplasm
Inhibited by: Homologues of HDT701
Where:
  Homologues of HDT701 = any of Vfaba.Hedin2.R1.5g145640, Vfaba.Hedin2.R1.6g021280, Vfaba.Hedin2.R1.1g065000

Step 7: Formation of EMF2B and VIL2 complex
Equation: Homologues of EMF2B + Homologues of VIL2 → EMF2B:VIL2
Location: nucleoplasm
Where:
  Homologues of EMF2B = any of Vfaba.Hedin2.R1.Ung037760, Vfaba.Hedin2.R1.3g106960
  Homologues of VIL2 = any of Vfaba.Hedin2.R1.6g189560, Vfaba.Hedin2.R1.1g160480
  EMF2B:VIL2 = complex of Homologues of EMF2B, Homologues of VIL2

Genes (18): Vfaba.Hedin2.R1.1g065000, Vfaba.Hedin2.R1.1g094960, Vfaba.Hedin2.R1.1g160480, Vfaba.Hedin2.R1.1g258120, Vfaba.Hedin2.R1.1g432440, Vfaba.Hedin2.R1.2g009440, Vfaba.Hedin2.R1.3g106960, Vfaba.Hedin2.R1.4g024360, Vfaba.Hedin2.R1.4g033680, Vfaba.Hedin2.R1.5g145640, Vfaba.Hedin2.R1.5g159360, Vfaba.Hedin2.R1.6g021280, Vfaba.Hedin2.R1.6g031800, Vfaba.Hedin2.R1.6g150960, Vfaba.Hedin2.R1.6g189560, Vfaba.Hedin2.R1.Ung000240, Vfaba.Hedin2.R1.Ung021800, Vfaba.Hedin2.R1.Ung037760